Organism: Antarctobacter albus. Proteins placed by automatic annotation (unreviewed entries).

Member: tRNA (guanine(46)-N(7))-methyltransferase (EC 2.1.1.33). Genes: trmB (OA50_04251, A0A0B3SKY1)
  guanosine(46) in tRNA + S-adenosyl-L-methionine = N(7)-methylguanosine(46) in tRNA + S-adenosyl-L-homocysteine [RHEA:42708]

Pathway: N(7)-methylguanine-tRNA biosynthesis (trna modification) in Antarctobacter albus.
